Ubiquinone biosynthesis in Yersinia enterocolitica sub enterocolitica 8081

Genome GCF_000009345.1 (Gammaproteobacteria); 7 of 9 orthologous groups present.

- UbiC, Chorismate lyase (COG3161; EC 4.1.3.40): YE_RS19340 (WP_011817301.1, 168 aa)
- UbiA, 4-hydroxybenzoate polyprenyltransferase (COG0382; EC 2.5.1.39): YE_RS19335 (WP_011817300.1, 288 aa)
- UbiD, 3-polyprenyl-4-hydroxybenzoate decarboxylase catalytic subunit (COG0043; EC 4.1.1.98): YE_RS01355 (WP_005165587.1, 498 aa), YE_RS15170 (WP_005167861.1, 491 aa)
- UbiX, 3-polyprenyl-4-hydroxybenzoate decarboxylase partner subunit (COG0163; EC 2.5.1.129): YE_RS06695 (WP_005171802.1, 190 aa)
- UbiH, 2-polyprenyl-6-methoxyphenol hydroxylase (COG0654; EC 1.14.13.240): YE_RS14990 (WP_011816831.1, 393 aa), YE_RS17005 (WP_011817030.1, 404 aa), YE_RS17010 (WP_005173509.1, 389 aa)
- AarF, Probable protein kinase of UbiI (COG0661): YE_RS01320 (WP_011815371.1, 543 aa)
- UbiG, 2-polyprenyl-6-hydroxyphenol methylase (COG2227; EC 2.1.1.222): YE_RS07065 (WP_011815973.1, 242 aa)
Not found in this genome: COQ7 (COG2941), COQ4 (COG5031)
